Organism: Solanum tuberosum
Source: MapMan bin assignment (PLAZA 5.0)

Genes assigned to this bin (1):
- LOC102577647 (phosphoglycerate kinase, chloroplastic)

MapMan bin: Carbohydrate metabolism > plastidial glycolysis > phosphoglycerate kinase
Identifier: 3.12.5
Parent bin: Carbohydrate metabolism > plastidial glycolysis
